SERBP1: predicted functional interactions
Reactome functional interaction network. Organism: Homo sapiens.

- SERBP1 has a predicted functional interaction (classifier score) with ATXN2 (0.89), CAPRIN1 (0.93), CLN5 (0.97), CNOT1 (0.89), CNOT3 (0.89), CNOT7 (0.88), DDX6 (0.89), EEF2 (0.93), EIF2A (0.94), EIF2S1 (0.89), EIF4ENIF1 (0.89), EIF4G2 (0.88), FMR1 (0.93), FUS (0.88), FXR1 (0.91), FXR2 (0.94), GAPDH (0.88), IGF2BP1 (0.92), IGF2BP2 (0.89), ILF3 (0.91), MRPS12 (0.91), NCBP2 (0.90), OTUD6B (0.89), PA2G4 (0.94), PABPC4 (0.93), PRKCA (0.89), PUM3 (0.93), RACK1 (0.96), RC3H1 (0.89), RPL10 (0.96), RPL10A (0.90), RPL10L (0.91), RPL11 (0.94), RPL12 (0.92), RPL13 (0.94), RPL13A (0.97), RPL14 (0.94), RPL15 (0.94), RPL17 (0.91), RPL18 (0.94), RPL18A (0.91), RPL19 (0.94), RPL21 (0.94), RPL22 (0.90), RPL23 (0.91), RPL23A (0.94), RPL24 (0.94), RPL26 (0.94), RPL26L1 (0.90), RPL27 (0.94), RPL27A (0.91), RPL29 (0.91), RPL3 (0.94), RPL30 (0.91), RPL31 (0.94), RPL32 (0.91), RPL35 (0.94), RPL35A (0.91), RPL36 (0.93), RPL36A (0.91), RPL36AL (0.91), RPL37 (0.91), RPL38 (0.96), RPL39 (0.91), RPL4 (0.94), RPL5 (0.94), RPL6 (0.94), RPL7 (0.94), RPL7A (0.94), RPL8 (0.94), RPL9 (0.97), RPLP0 (0.94), RPLP1 (0.90), RPLP2 (0.93), RPS10 (0.91), RPS11 (0.91), RPS13 (0.94), RPS14 (0.96), RPS15 (0.94), RPS15A (0.91), RPS16 (0.94), RPS17 (0.94), RPS18 (0.94), RPS19 (0.94), RPS2 (0.94), RPS20 (0.94), RPS21 (0.91), RPS23 (0.94), RPS24 (0.92), RPS25 (0.94), RPS26 (0.91), RPS27 (0.91), RPS27A (0.90), RPS28 (0.91), RPS29 (0.91), RPS3 (0.97), RPS3A (0.94), RPS4X (0.94), RPS5 (0.94), RPS6 (0.94), RPS7 (0.94), RPS8 (0.94), RPS9 (0.97), RPSA (0.94), SND1 (0.90), SYNCRIP (0.94), TIA1 (0.93), VIM (0.88), YBX1 (0.93), YTHDF2 (0.95), ZNF598 (0.88).